Entner-Doudoroff pathway in Noviherbaspirillum galbum

Class: Carbohydrate metabolism. Proteins placed by automatic annotation (unreviewed entries).

Member: phosphogluconate dehydratase (EC 4.2.1.12). Genes: edd (G3574_11195, A0A6B3SQQ6)
  6-phospho-D-gluconate = 2-dehydro-3-deoxy-6-phospho-D-gluconate + H2O [RHEA:17277]
